# LOC103832651 targets

Organism: Brassica rapa
Source: PlantRegMap
Method: promoter motif matches that lie in conserved elements or pass the FunTFBS conservation filter

Targets with a functional binding site (FunTFBS) (66):
LOC103827533, LOC103827597, LOC103828203, LOC103828538, LOC103828961, LOC103828962, LOC103829223, LOC103831045, LOC103831046, LOC103831261, LOC103831599, LOC103831677, LOC103831728, LOC103832595, LOC103833908, LOC103835366, LOC103836574, LOC103836841, LOC103836982, LOC103839629, LOC103839968, LOC103842441, LOC103842620, LOC103843109, LOC103844644,
LOC103844751, LOC103844752, LOC103845911, LOC103846909, LOC103847008, LOC103847097, LOC103847102, LOC103847272, LOC103849585, LOC103850688, LOC103850692, LOC103851016, LOC103851707, LOC103852488, LOC103853973, LOC103854898, LOC103855689, LOC103855766, LOC103856952, LOC103858083, LOC103858828, LOC103859118, LOC103859686, LOC103860982, LOC103862511,
LOC103863615, LOC103864319, LOC103864666, LOC103865593, LOC103865941, LOC103866623, LOC103866999, LOC103868122, LOC103868936, LOC103869669, LOC103870103, LOC103871885, LOC103871886, LOC103873001, LOC103875460, TRNAA-AGC

Targets with a motif in a conserved element (309):
LOC103827608, LOC103827611, LOC103827743, LOC103827967, LOC103828093, LOC103828213, LOC103828329, LOC103828434, LOC103828456, LOC103828501, LOC103828592, LOC103828670, LOC103828982, LOC103829132, LOC103829234, LOC103829368, LOC103829491, LOC103829520, LOC103830064, LOC103830175, LOC103830240, LOC103831268, LOC103831542, LOC103831544, LOC103831682,
LOC103831683, LOC103831750, LOC103831866, LOC103831868, LOC103832065, LOC103832101, LOC103832215, LOC103832283, LOC103832353, LOC103832435, LOC103832479, LOC103832629, LOC103832635, LOC103832766, LOC103832768, LOC103832772, LOC103832845, LOC103833166, LOC103833172, LOC103833687, LOC103833696, LOC103833790, LOC103833810, LOC103833928, LOC103834021,
LOC103834039, LOC103834065, LOC103834101, LOC103834127, LOC103834156, LOC103834190, LOC103834253, LOC103834651, LOC103834828, LOC103834920, LOC103835199, LOC103835288, LOC103835311, LOC103835551, LOC103835812, LOC103835853, LOC103835899, LOC103835904, LOC103836007, LOC103836027, LOC103836128, LOC103836129, LOC103836454, LOC103836609, LOC103836710,
LOC103836727, LOC103836833, LOC103836907, LOC103836910, LOC103837654, LOC103837656, LOC103837662, LOC103837936, LOC103838274, LOC103838351, LOC103838823, LOC103838841, LOC103839191, LOC103839194, LOC103839912, LOC103840029, LOC103840135, LOC103840491, LOC103840811, LOC103841052, LOC103841612, LOC103841732, LOC103842296, LOC103842324, LOC103842508,
LOC103842632, LOC103842701, LOC103842813, LOC103842896, LOC103843036, LOC103843267, LOC103843515, LOC103843649, LOC103843816, LOC103843859, LOC103844309, LOC103844555, LOC103844586, LOC103845023, LOC103845052, LOC103845295, LOC103845490, LOC103845804, LOC103846109, LOC103846163, LOC103846374, LOC103846523, LOC103846872, LOC103846875, LOC103847073,
LOC103847074, LOC103847086, LOC103847119, LOC103847129, LOC103847175, LOC103847360, LOC103847399, LOC103847445, LOC103847575, LOC103847824, LOC103847982, LOC103848644, LOC103848933, LOC103848972, LOC103849153, LOC103849312, LOC103849458, LOC103849483, LOC103849563, LOC103849881, LOC103850074, LOC103850151, LOC103850246, LOC103850312, LOC103850401,
LOC103850415, LOC103850676, LOC103850680, LOC103850744, LOC103850769, LOC103850794, LOC103850798, LOC103850992, LOC103850998, LOC103851038, LOC103851050, LOC103851194, LOC103851314, LOC103851522, LOC103851570, LOC103851837, LOC103852036, LOC103852041, LOC103852103, LOC103852146, LOC103853005, LOC103853073, LOC103853291, LOC103853608, LOC103854110,
LOC103854252, LOC103854273, LOC103854441, LOC103854465, LOC103854751, LOC103855151, LOC103855154, LOC103855416, LOC103855693, LOC103855751, LOC103855932, LOC103855939, LOC103855962, LOC103856085, LOC103856148, LOC103856329, LOC103856530, LOC103856670, LOC103856784, LOC103856869, LOC103857063, LOC103857409, LOC103857495, LOC103857808, LOC103857823,
LOC103857899, LOC103857914, LOC103857919, LOC103858031, LOC103858351, LOC103858625, LOC103858891, LOC103859054, LOC103859325, LOC103859405, LOC103859596, LOC103859653, LOC103859699, LOC103859705, LOC103859719, LOC103859750, LOC103860058, LOC103861170, LOC103861632, LOC103861699, LOC103862101, LOC103862321, LOC103862383, LOC103862481, LOC103862536,
LOC103862891, LOC103863272, LOC103863397, LOC103863493, LOC103863575, LOC103863757, LOC103864114, LOC103864187, LOC103865027, LOC103865520, LOC103865658, LOC103866190, LOC103866193, LOC103866225, LOC103866370, LOC103866448, LOC103866669, LOC103866726, LOC103866772, LOC103866932, LOC103867060, LOC103867063, LOC103867094, LOC103867146, LOC103867193,
LOC103867244, LOC103867468, LOC103867522, LOC103867530, LOC103867673, LOC103868104, LOC103869034, LOC103869526, LOC103869530, LOC103869694, LOC103869952, LOC103869980, LOC103870092, LOC103870251, LOC103870511, LOC103870530, LOC103870533, LOC103870658, LOC103870810, LOC103870811, LOC103870923, LOC103870940, LOC103871124, LOC103871200, LOC103871274,
LOC103871453, LOC103871480, LOC103871481, LOC103871578, LOC103871620, LOC103871628, LOC103871738, LOC103872000, LOC103872088, LOC103872336, LOC103872404, LOC103872568, LOC103872589, LOC103872643, LOC103872712, LOC103873398, LOC103873768, LOC103873808, LOC103873982, LOC103873990, LOC103874221, LOC103874297, LOC103874637, LOC103875259, LOC103875260,
LOC103875443, TRNAG-GCC, TRNAI-UAU, TRNAK-UUU, TRNAL-UAG, TRNAN-GUU, TRNAT-UGU, TRNAV-AAC, TRNAV-UAC

Product: dehydration-responsive element-binding protein 1D
